A KEGG organism pathway
Organism: Bisgaardia hudsonensis (Prokaryotes > Bacteria > other Gammaproteobacteria > Bisgaardia)
The steps and any description are KEGG's general ones. This genome's genes are matched to them by orthology.

## Reaction sequence 1
1. Choline => Betaine aldehyde. Choline + Acceptor <=> Betaine aldehyde + Reduced acceptor (R01025, EC 1.1.99.1). Catalysed by choline dehydrogenase: A6A11_02660.
2. Betaine aldehyde => Betaine. Betaine aldehyde + NAD+ + H2O <=> Betaine + NADH + 2 H+ (R02565, EC 1.2.1.8). Catalysed by betaine-aldehyde dehydrogenase: A6A11_02665. Alternatively: Betaine aldehyde + NADP+ + H2O <=> Betaine + NADPH + 2 H+ (R02566, EC 1.2.1.8). Catalysed by betaine-aldehyde dehydrogenase: A6A11_02665.

## Reaction sequence 2 (genes listed for only part of it)
1. Tetrahydrofolate <=> 5,10-Methylenetetrahydrofolate. 5,10-Methylenetetrahydrofolate + Glycine + H2O <=> Tetrahydrofolate + L-Serine (R00945, EC 2.1.2.1). Catalysed by glycine hydroxymethyltransferase: glyA (A6A11_07400).
2. 5,10-Methylenetetrahydrofolate <=> 5,10-Methenyltetrahydrofolate. 5,10-Methylenetetrahydrofolate + NADP+ <=> 5,10-Methenyltetrahydrofolate + NADPH (R01220, EC 1.5.1.5). Catalysed by methylenetetrahydrofolate dehydrogenase (NADP+) / methenyltetrahydrofolate cyclohydrolase: A6A11_03040.
3. 5,10-Methenyltetrahydrofolate <=> 10-Formyltetrahydrofolate. 5,10-Methenyltetrahydrofolate + H2O <=> 10-Formyltetrahydrofolate + H+ (R01655, EC 3.5.4.9). Catalysed by methylenetetrahydrofolate dehydrogenase (NADP+) / methenyltetrahydrofolate cyclohydrolase: A6A11_03040.
4. 10-Formyltetrahydrofolate <=> Tetrahydrofolate. Reaction R00943. No gene is listed for this step.

## Further reactions
* L-Methionine => S-Adenosyl-L-methionine. Orthophosphate + Diphosphate + S-Adenosyl-L-methionine <=> ATP + L-Methionine + H2O (R00177, EC 2.5.1.6). Catalysed by S-adenosylmethionine synthetase: A6A11_07690.
* 5,10-Methylenetetrahydrofolate <=> Dihydrofolate. dUMP + 5,10-Methylenetetrahydrofolate <=> Dihydrofolate + dTMP (R02101, EC 2.1.1.45). Catalysed by thymidylate synthase: A6A11_07085.
* Dihydrofolate <=> Tetrahydrofolate. Tetrahydrofolate + NAD+ <=> Dihydrofolate + NADH + H+ (R00936, EC 1.5.1.3). Catalysed by dihydrofolate reductase: A6A11_08310.
* Dihydrofolate <=> Tetrahydrofolate. Tetrahydrofolate + NADP+ <=> Dihydrofolate + NADPH + H+ (R00939, EC 1.5.1.3). Catalysed by dihydrofolate reductase: A6A11_08310.
* 5,10-Methylenetetrahydrofolate => 5-Methyltetrahydrofolate. 5-Methyltetrahydrofolate + NAD+ <=> 5,10-Methylenetetrahydrofolate + NADH + H+ (R07168, EC 1.5.1.54). Catalysed by methylenetetrahydrofolate reductase (NADH): A6A11_08795.
* Folinic acid => 5,10-Methenyltetrahydrofolate. ATP + Folinic acid + H+ <=> ADP + Orthophosphate + 5,10-Methenyltetrahydrofolate (R02301, EC 6.3.3.2). Catalysed by 5-formyltetrahydrofolate cyclo-ligase: A6A11_01070.
* 5,10-Methenyltetrahydrofolate => Tetrahydrofolate. 5'-Phosphoribosylglycinamide + 5,10-Methenyltetrahydrofolate + H2O <=> 5'-Phosphoribosyl-N-formylglycinamide + Tetrahydrofolate (R04326, EC 2.1.2.2). Catalysed by phosphoribosylglycinamide formyltransferase 1: A6A11_00915.
* 10-Formyltetrahydrofolate => Tetrahydrofolate. 10-Formyltetrahydrofolate + H2O <=> Formate + Tetrahydrofolate (R00944, EC 3.5.1.10). Catalysed by formyltetrahydrofolate deformylase: A6A11_06080.
* 10-Formyltetrahydrofolate <=> Tetrahydrofolate. 10-Formyltetrahydrofolate + 5'-Phosphoribosylglycinamide <=> Tetrahydrofolate + 5'-Phosphoribosyl-N-formylglycinamide (R04325, EC 2.1.2.2). Catalysed by phosphoribosylglycinamide formyltransferase 1: A6A11_00915.
* 10-Formyltetrahydrofolate <=> Tetrahydrofolate. 10-Formyltetrahydrofolate + 1-(5'-Phosphoribosyl)-5-amino-4-imidazolecarboxamide <=> Tetrahydrofolate + 1-(5'-Phosphoribosyl)-5-formamido-4-imidazolecarboxamide (R04560, EC 2.1.2.3). Catalysed by phosphoribosylaminoimidazolecarboxamide formyltransferase / IMP cyclohydrolase: A6A11_07415.
* Folate => Tetrahydrofolate. Tetrahydrofolate + 2 NAD+ <=> Folate + 2 NADH + 2 H+ (R00937, EC 1.5.1.3). Catalysed by dihydrofolate reductase: A6A11_08310.
* Folate => Tetrahydrofolate. Tetrahydrofolate + 2 NADP+ <=> Folate + 2 NADPH + 2 H+ (R00940, EC 1.5.1.3). Catalysed by dihydrofolate reductase: A6A11_08310.
* Folate <=> Dihydrofolate. Dihydrofolate + NAD+ <=> Folate + NADH + H+ (R02235, EC 1.5.1.3). Catalysed by dihydrofolate reductase: A6A11_08310.
* Folate <=> Dihydrofolate. Dihydrofolate + NADP+ <=> Folate + NADPH + H+ (R02236, EC 1.5.1.3). Catalysed by dihydrofolate reductase: A6A11_08310.

## Other genes on the map
* A6A11_04925: dihydrolipoyl dehydrogenase [K00382; EC 1.8.1.4]

Name of this pathway: One carbon pool by folate - Bisgaardia hudsonensis
KEGG pathway bhud00670
Class: Metabolism > Metabolism of cofactors and vitamins

## Modules complete in this genome
* Tetrahydrofolate biosynthesis, GTP => THF (M00126)
* Betaine biosynthesis, choline => betaine (M00555)
